Pathway: Steroid degradation - Gilvimarinus sp. DA14
KEGG pathway gil00984
Organism: Gilvimarinus sp. DA14 (Prokaryotes > Bacteria > other Gammaproteobacteria > Gilvimarinus)
Genes are placed on KEGG's reference pathway by orthology. The organism may not use every step.
Only part of this genome's gene assignments is listed here.
Class: Metabolism > Xenobiotics biodegradation and metabolism

Reactions:
- 3-[(3aS,4S,5R,7aS)-5-Hydroxy-7a-methyl-1-oxooctahydro-1H-inden-4-yl]-3-oxopropanoyl-CoA => Acetyl-CoA + (3aS,4S,5R,7aS)-5-Hydroxy-7a-methyl-1-oxooctahydro-1H-indene-4-carboxyl-CoA. 3-[(3aS,4S,5R,7aS)-5-Hydroxy-7a-methyl-1-oxooctahydro-1H-inden-4-yl]-3-oxopropanoyl-CoA + CoA <=> (3aS,4S,5R,7aS)-5-Hydroxy-7a-methyl-1-oxooctahydro-1H-indene-4-carboxyl-CoA + Acetyl-CoA (R13479, EC 2.3.1.16). Catalysed by acetyl-CoA acyltransferase: fadA (NHM04_01865).
- 9-Carboxy-6-methyl-3,7-dioxononanoyl-CoA => Acetyl-CoA + 7-Carboxy-4-methyl-5-oxoheptanoyl-CoA. 9-Carboxy-6-methyl-3,7-dioxononanoyl-CoA + CoA <=> 7-Carboxy-4-methyl-5-oxoheptanoyl-CoA + Acetyl-CoA (R13483, EC 2.3.1.16). Catalysed by acetyl-CoA acyltransferase: fadA.
- 3,24-Dioxocholest-4-en-26-oyl-CoA => Propanoyl-CoA + 3-Oxochol-4-en-24-oyl-CoA. 3,24-Dioxocholest-4-en-26-oyl-CoA + CoA <=> 3-Oxochol-4-en-24-oyl-CoA + Propanoyl-CoA (R13467, EC 2.3.1.16). Catalysed by acetyl-CoA acyltransferase: fadA.
- 3,22-Dioxochol-4-en-24-oyl-CoA => Acetyl-CoA + 3-Oxopregnene-20-carboxyl-CoA. 3,22-Dioxochol-4-en-24-oyl-CoA + CoA <=> 3-Oxopregnene-20-carboxyl-CoA + Acetyl-CoA (R13471, EC 2.3.1.16). Catalysed by acetyl-CoA acyltransferase: fadA.
